Response to salinity

Organism: Dioscorea rotundata
Source: Plant Reactome R-DRO-9638808

Inferred computationally, by protein orthology, from the curated rice pathway; names of forms and residue numbers follow that pathway's proteins.

Parent pathway: Responses to stimuli: abiotic stimuli and stresses
Child pathways:
- Abscisic acid (ABA) mediated signaling
- TF network involved in salinity response

Genes (sub-pathways included) (16): DRNTG_00877, DRNTG_05468, LOC120249779, LOC120249952, LOC120252875, LOC120253045, LOC120256468, LOC120258060, LOC120260602, LOC120262220, LOC120262431, LOC120263581, LOC120265436, LOC120270182, LOC120277318, LOC120278753